3,4-dihydroxybenzoate biosynthesis in Paracoccus sanguinis

Class: Aromatic compound metabolism. Proteins placed by automatic annotation (unreviewed entries).

Sub-pathway: 3,4-dihydroxybenzoate from 3-dehydroquinate
Step 2 of 2: 3-dehydroshikimate dehydratase (EC 4.2.1.118). Genes: SAMN05444276_1011174 (A0A1H2U4R5)
  3-dehydroshikimate = 3,4-dihydroxybenzoate + H2O [RHEA:24848]
